D-tagatose 6-phosphate degradation in Enterovibrio coralii

Class: Carbohydrate metabolism. Proteins placed by automatic annotation (unreviewed entries).

Other members. Genes: kbaY (ATN88_10320, A0A135I4I8)
